One subsystem of 436397.5 (emmamglass/ProbioticsAndWomensHealth), a genome-scale metabolic model of Streptomyces sudanensis: 21 reactions and 37 genes.
The model file names no subsystems; reactions are grouped by the subsystem or pathway that their identifiers have in BiGG, VMH, KEGG or MetaCyc, so a group may be only a fragment of its pathway.
Identifiers like rhj:HZY79_16025 are KEGG genes, often of other species, which seem to stand in for this genome's matching genes.

- (2R)-3-hydroxy-2-methylpropanoate + NAD <-> (2S)-2-methyl-3-oxopropanoate + NADH + H+ in the cytosol. 3-Hydroxy-2-methylpropanoate:NAD+ oxidoreductase (EC 1.1.1.31, 1.1.1.35), encoded by rhj:HZY79_16025 or blut:EW640_11700 or sro:Sros_6151 or wch:wcw_1274.
- FAD + Isovaleryl-CoA <-> FADH2 + Dimethylacryloyl-CoA in the cytosol. Isovaleryl-Coa Dehydrogenase (EC 1.3.8.4, 1.3.99.10, 1.3.99.3), encoded by ado:A6F68_00728 or src:M271_48980 or strt:A8713_11085 or boz:DBV39_08730 or ngv:CDO52_13495.
- H2O + Dimethylacryloyl-CoA <-> 3-Hydroxyisovaleryl-CoA in the cytosol. Enoyl-Coa Hydratase, 3-Hydroxyisovaleryl-Coa Forming (EC 4.2.1.17), encoded by dex:HWD60_13890 or wch:wcw_1274 or srn:A4G23_02354.
- ATP + H2CO3 + Dimethylacryloyl-CoA -> 3-Methylglutaconyl-CoA + ADP + Phosphate + H+ in the cytosol. Beta-Methylcrotonyl-Coa Carboxylase (EC 6.4.1.4), encoded by srn:A4G23_01828.
- L-methylmalonyl-CoA <-> Succinyl-CoA in the cytosol. (R)-Methylmalonyl-Coa Coa-Carbonylmutase (EC 5.4.99.2), encoded by srn:A4G23_03551 or srn:A4G23_03998 or lis:LIL_20263 or srn:A4G23_03471.
- Methacrylyl-CoA + H2O <-> (S)-3-Hydroxyisobutyryl-CoA in the cytosol. (S)-3-Hydroxyisobutyryl-CoA hydro-lyase (EC 4.2.1.17), encoded by dex:HWD60_13890 or wch:wcw_1274 or srn:A4G23_02354.
- 2-methyl-3-hydroxy-butyryl-CoA <-> Tiglyl-CoA + H2O in the cytosol. Unsaturated Acyl-Coa Hydratase (EC 4.2.1.17), encoded by dex:HWD60_13890 or wch:wcw_1274 or srn:A4G23_02354.
- L-methylmalonyl-CoA <-> D-methylmalonyl-CoA in the cytosol. Methylmalonyl-Coa Epimerase (EC 5.1.99.1), encoded by srn:A4G23_03986 or deq:XM25_12470.
- L-3-Amino-isobutyrate + 2-Oxoglutarate <-> L-Glutamate + 3-Oxo-2-methylpropanoate in the cytosol. L-3-Amino-isobutanoate:2-oxoglutarate aminotransferase (EC 2.6.1.22), encoded by srn:A4G23_04212.
- L-Valine + 2-Oxoglutarate <-> L-Glutamate + 3-Methyl-2-oxobutanoate in the cytosol. Valine Transaminase (EC 2.6.1.42, 2.6.1.6), encoded by srn:A4G23_04084 or srn:A4G23_00790.
- L-Isoleucine + 2-Oxoglutarate <-> L-Glutamate + 3MOP in the cytosol. Isoleucine Transaminase (EC 2.6.1.42), encoded by srn:A4G23_04084 or srn:A4G23_00790.
- L-Leucine + 2-Oxoglutarate <-> L-Glutamate + 4MOP in the cytosol. BRANCHED-CHAINAMINOTRANSFERLEU-RXN (EC 2.6.1.42, 2.6.1.6, 2.6.1.67), encoded by srn:A4G23_04084 or srn:A4G23_00790.
- 4MOP + TPP + H+ <-> 3-Methyl-1-hydroxybutyl-TPP + CO2 in the cytosol. 3-methyl-2-oxobutanoate dehydrogenase, 4-Methyl-2-oxopentanoate transforming (EC 1.2.4.4), encoded by sta:STHERM_c19760 or phm:PSMK_10410 or stq:Spith_2022.
- 3MOP + TPP + H+ <-> 2-Methyl-1-hydroxybutyl-TPP + CO2 in the cytosol. 3-methyl-2-oxobutanoate dehydrogenase, 3-Methyl-2-oxopentanoate transforming (EC 1.2.4.4), encoded by sta:STHERM_c19760 or phm:PSMK_10410 or stq:Spith_2022.
- TPP + H+ + 3-Methyl-2-oxobutanoate <-> CO2 + 2-Methyl-1-hydroxypropyl-TPP in the cytosol. 3-methyl-2-oxobutanoate dehydrogenase (EC 1.2.4.4), encoded by sta:STHERM_c19760 or phm:PSMK_10410 or stq:Spith_2022.
- 2-Methyl-1-hydroxypropyl-TPP + Lipoamide <-> TPP + S-(2-Methylpropionyl)-dihydrolipoamide in the cytosol. 3-methyl-2-oxobutanoate dehydrogenase, 2-Methyl-1-hydroxypropyl-ThPP transforming (EC 1.2.4.4), encoded by sta:STHERM_c19760 or phm:PSMK_10410 or stq:Spith_2022.
- H2O + NAD + L-Valine <-> NADH + NH3 + H+ + 3-Methyl-2-oxobutanoate in the cytosol. L-Valine:NAD+ oxidoreductase(deaminating) (EC 1.4.1.-, 1.4.1.23, 1.4.1.9), encoded by srn:A4G23_02617.
- 3-Oxo-2-methylpropanoate + H2O + NAD <-> Methylmalonate + NADH + 2 H+ in the cytosol. (S)-Methylmalonate semialdehyde:NAD+ oxidoreductase (EC 1.2.1.3), encoded by srn:A4G23_03090 or myn:MyAD_13535 or sma:SAVERM_2579 or nml:Namu_1348 or srn:A4G23_03586 or srn:A4G23_00950.
- NAD + 2-methyl-3-hydroxy-butyryl-CoA <-> NADH + H+ + 2-Methylacetoacetyl-CoA in the cytosol. (2S,3S)-3-hydroxy-2-methylbutanoyl-CoA:NAD+ oxidoreductase (EC 1.1.1.178, 1.1.1.35), encoded by wch:wcw_1274.
- 2-Methylacetoacetyl-CoA + CoA <-> Acetyl-CoA + Propionyl-CoA in the cytosol. Acetyl-Coa C-Acyltransferase (EC 2.3.1.16, 2.3.1.9), encoded by srn:A4G23_04639 or sco:SCO6701.
- ATP + Propionyl-CoA + H2CO3 -> ADP + Phosphate + H+ + D-methylmalonyl-CoA in the cytosol. Propionyl-Coa Carboxylase (EC 6.4.1.3), encoded by srn:A4G23_03617 or abai:IMCC26256_11171 or srn:A4G23_03612 or srn:A4G23_01829.

Subsystem: Valine, leucine and isoleucine degradation